Pathway: Aminobenzoate degradation - Enterococcus avium
KEGG pathway eav00627
Organism: Enterococcus avium (Prokaryotes > Bacteria > Bacilli > Enterococcus)
The steps and any description are KEGG's general ones. This genome's genes are matched to them by orthology.
Class: Metabolism > Xenobiotics biodegradation and metabolism

Reactions:
* Benzoyl phosphate => Benzoate. Benzoyl phosphate + H2O <=> Benzoate + Orthophosphate (R01421, EC 3.6.1.7). Catalysed by acylphosphatase: EH197_11055.
* Benzamide => Benzoate. Benzamide + H2O <=> Benzoate + Ammonia (R05590, EC 3.5.1.4). Catalysed by amidase: EH197_13010.
* Gallate => 1,2,3-Trihydroxybenzene. Gallate <=> 1,2,3-Trihydroxybenzene + CO2 (R03247, EC 4.1.1.59). Catalysed by gallate decarboxylase subunit C: EH197_07195; gallate decarboxylase subunit B: EH197_07200; gallate decarboxylase subunit D: EH197_07205.
